Medicarpin biosynthesis

Organism: Lathyrus sativus
Source: Plant Reactome R-LST-1119453; GO: flavonoid phytoalexin biosynthetic process (GO:0009716)

Inferred computationally, by protein orthology, from the curated rice pathway; names of forms and residue numbers follow that pathway's proteins.

Parent pathway: Secondary metabolism

Steps:

Step 1. 2-hydroxyformononetin+NADPH->(-)-vestitone+NADP+
Reaction: 2-hydroxyformononetin + NADPH + H+ → (-)-vestitone + NADP+
Location: cytosol
Enzyme or catalyst: Homologues of isoflavone reductase homolog IRL (LOC_OS01G01650.1), 2'-hydroxyisoflavone reductase activity (EC 1.3.1.45)
Where:
  Homologues of isoflavone reductase homolog IRL (LOC_OS01G01650.1) = any of gene-LATHSAT_LOCUS22133, gene-LATHSAT_LOCUS8969, gene-LATHSAT_LOCUS8970, gene-LATHSAT_LOCUS21904, gene-LATHSAT_LOCUS8971, gene-LATHSAT_LOCUS21909, gene-LATHSAT_LOCUS21903

Genes (7): gene-LATHSAT_LOCUS21903, gene-LATHSAT_LOCUS21904, gene-LATHSAT_LOCUS21909, gene-LATHSAT_LOCUS22133, gene-LATHSAT_LOCUS8969, gene-LATHSAT_LOCUS8970, gene-LATHSAT_LOCUS8971